One subsystem of 86105.3 (emmamglass/ProbioticsAndWomensHealth), a genome-scale metabolic model of Candidatus Jidaibacter acanthamoebae: 4 reactions and 5 genes.
The model file names no subsystems; reactions are grouped by the subsystem or pathway that their identifiers have in BiGG, VMH, KEGG or MetaCyc, so a group may be only a fragment of its pathway.
Gene identifiers with a prefix, such as eaa:I862_03710, appear to be sequence matches in KEGG and can belong to other species.

reaction | equation | compartment | EC | gene rule | PMID
UDP-N-acetylmuramate:L-alanine ligase (ADP-forming) | ATP + L-Alanine + UDP-MurNAc => ADP + Phosphate + UDP-N-acetylmuramoyl-L-alanine + H+ | cytosol | 6.3.2.8 | eaa:I862_03710 | -
UDP-N-acetylmuramoyl-L-alanine:D-glutamate ligase(ADP-forming) | UDP-N-acetylmuramoyl-L-alanine + ATP + D-Glutamate => UDP-N-acetylmuramoyl-L-alanyl-D-glutamate + ADP + Phosphate + H+ | cytosol | 6.3.2.9 | eaa:I862_07165 | -
Glutamine Racemase | L-Glutamine <=> D-Glutamine | cytosol | 5.1.1.10 | - | -
D-Glutamine amidohydrolase | D-Glutamine + H2O => NH3 + D-Glutamate | cytosol | 3.5.1.2, 3.5.1.35, 3.5.1.38 | fmi:F0R74_09270 or fper:ACH24_05655 or frf:LO80_07080 | -

Genes: eaa:I862_03710, fmi:F0R74_09270, fper:ACH24_05655, frf:LO80_07080, eaa:I862_07165

Subsystem: D-Glutamine and D-glutamate metabolism